Citrulline-nitric oxide cycle

Organism: Capsella rubella
Source: Plant Reactome R-CRU-5633340; GO: nitric oxide biosynthetic process (GO:0006809)

Inferred computationally, by protein orthology, from the curated rice pathway; names of forms and residue numbers follow that pathway's proteins.

Part of: Amino acid metabolism

Steps, following the curated links (steps without a link are placed after those that make their inputs):

(1) L-arginine+NADPH+H++oxygen->L-citrulline+nitric oxide+NADP++H2O
Equation: L-Arg + NADPH + H+ + O2 -> L-Cit + NO + NADP+ + H2O
Compartment: plastid stroma
Catalyst: Carubv10016901m, nitric-oxide synthase activity (EC 1.14.13.39)
Where:
  L-Arg = L-argininium(1+)
  L-Cit = L-citrulline zwitterion
  NO = nitric oxide

(2) Conversion of L-citrulline to L-argininosuccinate
Equation: L-Asp + L-Cit + ATP -> N-(L-Arginino)succinate + PPi + adenosine 5'-monophosphate
Compartment: plastid stroma
Catalyst: Carubv10004661m, argininosuccinate synthase activity (EC 6.3.4.5)
Where:
  L-Asp = L-aspartate(1-)
  N-(L-Arginino)succinate = (N(omega)-L-arginino)succinate(1-)
Follows, from another pathway: Conversion of L-Ornithine to L-citrulline (in Arginine biosynthesis)
Leads to: step 3

(3) Synthesis of Arginine from L-argininosuccinate
Equation: N-(L-Arginino)succinate -> L-Arg + FUMA
Compartment: plastid stroma
Catalyst: Carubv10000724m, argininosuccinate lyase activity (EC 4.3.2.1)
Where:
  FUMA = fumarate(1-)
Leads on, in another pathway, to: arginase (in Citrulline biosynthesis); Conversion of arginine to ornithine (in Arginine degradation)

Participating genes (3): Carubv10000724m, Carubv10004661m, Carubv10016901m